Organism: Vibrio renipiscarius. Proteins placed by automatic annotation (unreviewed entries).

Sub-pathway: L-glutamate 5-semialdehyde from L-glutamate
Step 1 of 2: glutamate 5-kinase (EC 2.7.2.11). Genes: proB (OJ16_03415, A0A0C2NLK9)
  L-glutamate + ATP = L-glutamyl 5-phosphate + ADP [RHEA:14877]
Step 2 of 2: glutamate-5-semialdehyde dehydrogenase (EC 1.2.1.41). Genes: proA (OJ16_03420, A0A0C2P1M6)
  L-glutamate 5-semialdehyde + phosphate + NADP(+) = L-glutamyl 5-phosphate + NADPH + H(+) [RHEA:19541]

Sub-pathway: L-proline from L-glutamate 5-semialdehyde
Step 1 of 1: pyrroline-5-carboxylate reductase (EC 1.5.1.2). Genes: proC (OJ16_12130, A0A0C2KG34)
  L-proline + NAD(+) = (S)-1-pyrroline-5-carboxylate + NADH + 2 H(+) [RHEA:14105]
  L-proline + NADP(+) = (S)-1-pyrroline-5-carboxylate + NADPH + 2 H(+) [RHEA:14109]

Pathway: L-proline biosynthesis (amino-acid biosynthesis) in Vibrio renipiscarius.
